A KEGG organism pathway
Organism: Arachis ipaensis (Eukaryotes > Plants > Eudicots > Pea family)
Derived from the reference map by orthology, which does not show that the pathway is active here.

Reaction sequence 1
Step 1: Palmitoyl-CoA => 3-Dehydrosphinganine. Palmitoyl-CoA + L-Serine <=> 3-Dehydrosphinganine + CoA + CO2 (R01281, EC 2.3.1.50). Catalysed by serine palmitoyltransferase: 107605645, 107606397, 107604842.
Step 2: 3-Dehydrosphinganine => Sphinganine. Sphinganine + NADP+ <=> 3-Dehydrosphinganine + NADPH + H+ (R02978, EC 1.1.1.102). Catalysed by 3-dehydrosphinganine reductase: 107638603.
Step 3: Sphinganine => Dihydroceramide. Acyl-CoA + Sphinganine <=> CoA + Dihydroceramide (R06517, EC 2.3.1.291). Catalysed by ceramide synthase: LOH2 (107624103).
Step 4: Dihydroceramide => N-Acylsphingosine. Dihydroceramide + 2 Ferrocytochrome b5 + Oxygen + 2 H+ <=> N-Acylsphingosine + 2 Ferricytochrome b5 + 2 H2O (R06519, EC 1.14.19.17). Catalysed by sphingolipid 4-desaturase/C4-monooxygenase: DES-1-LIKE (107623981).
Step 5: N-Acylsphingosine => Sphingosine. N-Acylsphingosine + H2O <=> Fatty acid + Sphingosine (R01494, EC 3.5.1.23). Catalysed by neutral ceramidase: 107614986, 107609139, 107611152.

Reaction sequence 2
Step 1: Sphingosine => Sphingosine 1-phosphate. Sphingosine + ATP <=> Sphingosine 1-phosphate + ADP (R01926, EC 2.7.1.91). Catalysed by sphingosine kinase: 107623332.
Step 2: Sphingosine 1-phosphate => Ethanolamine phosphate. Sphingosine 1-phosphate <=> Ethanolamine phosphate + Hexadecenal (R06516, EC 4.1.2.27). Catalysed by sphinganine-1-phosphate aldolase: 107635623.

Further reactions
- Dihydroceramide => Sphinganine. Dihydroceramide + H2O <=> Fatty acid + Sphinganine (R06518, EC 3.5.1.23). Catalysed by dihydroceramidase: 107638677, 107636606; neutral ceramidase: 107614986, 107609139, 107611152.
- Sphinganine => Sphinganine 1-phosphate. ATP + Sphinganine <=> ADP + Sphinganine 1-phosphate (R02976, EC 2.7.1.91). Catalysed by sphingosine kinase: 107623332.
- Sphinganine 1-phosphate => Ethanolamine phosphate. Sphinganine 1-phosphate <=> Ethanolamine phosphate + Hexadecanal (R02464, EC 4.1.2.27). Catalysed by sphinganine-1-phosphate aldolase: 107635623.
- Sphinganine => Phytosphingosine. Sphinganine + 2 Ferrocytochrome b5 + Oxygen + 2 H+ <=> Phytosphingosine + 2 Ferricytochrome b5 + H2O (R06525, EC 1.14.18.5). Catalysed by sphinganine C4-monooxygenase: 107618853, 107643627.
- Phytoceramide => Phytosphingosine. Phytoceramide + H2O <=> Fatty acid + Phytosphingosine (R06528, EC 3.5.1.23). Catalysed by neutral ceramidase: 107614986, 107609139, 107611152.
- Dihydroceramide => Phytoceramide. Dihydroceramide + 2 Ferrocytochrome b5 + Oxygen + 2 H+ <=> Phytoceramide + 2 Ferricytochrome b5 + H2O (R06526, EC 1.14.18.5). Catalysed by sphinganine C4-monooxygenase: 107618853, 107643627.
- N-Acylsphingosine => Ceramide 1-phosphate. ATP + N-Acylsphingosine <=> ADP + Ceramide 1-phosphate (R01495, EC 2.7.1.138). Catalysed by ceramide kinase: ACD5 (107622214).
- Digalactosylceramide => Galactosylceramide. Digalactosylceramide + H2O <=> Galactosylceramide + D-Galactose (R04019, EC 3.2.1.22). Catalysed by alpha-galactosidase: 107641437, 107623650, 107639718, 107622982.
- Glucosylceramide => N-Acylsphingosine. Glucosylceramide + H2O <=> D-Glucose + N-Acylsphingosine (R01498, EC 3.2.1.45). Catalysed by non-lysosomal glucosylceramidase: 107617754, 107612542.
- Lactosylceramide => Glucosylceramide. Lactosylceramide + H2O <=> Glucosylceramide + D-Galactose (R03355, EC 3.2.1.23). Catalysed by beta-galactosidase: 107612827; beta-galactosidase: BGAL17 (107612665).
- Gangliotriaosylceramide-II3 sulfate => Lactosylceramide sulfate. Gangliotriaosylceramide-II3 sulfate + H2O <=> Lactosylceramide sulfate + N-Acetyl-D-galactosamine (R12963, EC 3.2.1.52). Catalysed by hexosaminidase: HEXO2 (107613989), 107635636, 107618525.
- Globoside => alpha-D-Galactosyl-(1->4)-beta-D-galactosyl-(1->4)-beta-D-glucosyl-(1<->1)-ceramide. alpha-D-Galactosyl-(1->4)-beta-D-galactosyl-(1->4)-beta-D-glucosyl-(1<->1)-ceramide + N-Acetyl-D-galactosamine <=> Globoside + H2O (R04184, EC 3.2.1.52). Catalysed by hexosaminidase: HEXO2, 107635636, 107618525.
- alpha-D-Galactosyl-(1->4)-beta-D-galactosyl-(1->4)-beta-D-glucosyl-(1<->1)-ceramide => Lactosylceramide. alpha-D-Galactosyl-(1->4)-beta-D-galactosyl-(1->4)-beta-D-glucosyl-(1<->1)-ceramide + H2O <=> D-Galactose + Lactosylceramide (R03618, EC 3.2.1.22). Catalysed by alpha-galactosidase: 107641437, 107623650, 107639718, 107622982.
- D-Galactosyl-N-acetyl-D-galactosaminyl-(N-acetylneuraminyl)-D-galactosyl-D-glucosylceramide => N-Acetyl-D-galactosaminyl-(N-acetylneuraminyl)-D-galactosyl-D-glucosylceramide. D-Galactosyl-N-acetyl-D-galactosaminyl-(N-acetylneuraminyl)-D-galactosyl-D-glucosylceramide + H2O <=> N-Acetyl-D-galactosaminyl-(N-acetylneuraminyl)-D-galactosyl-D-glucosylceramide + D-Galactose (R04633, EC 3.2.1.23). Catalysed by beta-galactosidase: BGAL17.
- N-Acetyl-D-galactosaminyl-(N-acetylneuraminyl)-D-galactosyl-D-glucosylceramide => GM3. N-Acetyl-D-galactosaminyl-(N-acetylneuraminyl)-D-galactosyl-D-glucosylceramide + H2O <=> GM3 + N-Acetyl-D-galactosamine (R04586, EC 3.2.1.52). Catalysed by hexosaminidase: HEXO2, 107635636, 107618525.
- GA1 => GA2. GA1 + H2O <=> GA2 + D-Galactose (R05112, EC 3.2.1.23). Catalysed by beta-galactosidase: BGAL17.
- GA2 => Lactosylceramide. GA2 + H2O <=> Lactosylceramide + N-Acetyl-D-galactosamine (R03492, EC 3.2.1.52). Catalysed by hexosaminidase: HEXO2, 107635636, 107618525.
- D-Glucosylsphingosine => Sphingosine. D-Glucosylsphingosine + H2O <=> D-Glucose + Sphingosine (R13178, EC 3.2.1.45). Catalysed by non-lysosomal glucosylceramidase: 107617754, 107612542.

Other genes on the map
- 107627750: proactivator polypeptide-like 1 [K12382]

The pathway described above: Sphingolipid metabolism - Arachis ipaensis
KEGG pathway aip00600
Class: Metabolism > Lipid metabolism

Modules complete in this genome
- Sphingosine biosynthesis (M00099)
- Sphingosine degradation (M00100)
- Ceramide biosynthesis (M00094)
